A KEGG organism pathway
Organism: Lelliottia sp. WB101 (Prokaryotes > Bacteria > Enterobacteria > Lelliottia)
The steps and any description are KEGG's general ones. This genome's genes are matched to them by orthology.

## Reactions
* UDP-N-acetyl-alpha-D-glucosamine => UDP-N-acetyl-3-(1-carboxyvinyl)-D-glucosamine. Phosphoenolpyruvate + UDP-N-acetyl-alpha-D-glucosamine <=> UDP-N-acetyl-3-(1-carboxyvinyl)-D-glucosamine + Orthophosphate (R00660, EC 2.5.1.7). Catalysed by UDP-N-acetylglucosamine 1-carboxyvinyltransferase: murA (DAI21_07270).
* UDP-N-acetylmuramate => UDP-N-acetylmuramoyl-L-alanine. ATP + UDP-N-acetylmuramate + L-Alanine <=> ADP + Orthophosphate + UDP-N-acetylmuramoyl-L-alanine (R03193, EC 6.3.2.8). Catalysed by UDP-N-acetylmuramate--alanine ligase: DAI21_00745.
* UDP-N-acetylmuramoyl-L-alanine => UDP-N-acetylmuramoyl-L-alanyl-D-glutamate. ATP + UDP-N-acetylmuramoyl-L-alanine + D-Glutamate <=> ADP + Orthophosphate + UDP-N-acetylmuramoyl-L-alanyl-D-glutamate (R02783, EC 6.3.2.9). Catalysed by UDP-N-acetylmuramoylalanine--D-glutamate ligase: DAI21_00760.
* UDP-N-acetylmuramoyl-L-alanyl-gamma-D-glutamyl-L-lysine + D-Alanyl-D-alanine => UDPMurNAc(oyl-L-Ala-D-gamma-Glu-L-Lys-D-Ala-D-Ala). ATP + UDP-N-acetylmuramoyl-L-alanyl-gamma-D-glutamyl-L-lysine + D-Alanyl-D-alanine <=> ADP + Orthophosphate + UDPMurNAc(oyl-L-Ala-D-gamma-Glu-L-Lys-D-Ala-D-Ala) (R04573, EC 6.3.2.10). Catalysed by UDP-N-acetylmuramoyl-tripeptide--D-alanyl-D-alanine ligase: DAI21_00770.
* UDPMurNAc(oyl-L-Ala-D-gamma-Glu-L-Lys-D-Ala-D-Ala) + di-trans,poly-cis-Undecaprenyl phosphate => MurAc(oyl-L-Ala-D-gamma-Glu-L-Lys-D-Ala-D-Ala)-diphospho-undecaprenol. UDPMurNAc(oyl-L-Ala-D-gamma-Glu-L-Lys-D-Ala-D-Ala) + di-trans,poly-cis-Undecaprenyl phosphate <=> UMP + MurAc(oyl-L-Ala-D-gamma-Glu-L-Lys-D-Ala-D-Ala)-diphospho-undecaprenol (R05629, EC 2.7.8.13). Catalysed by phospho-N-acetylmuramoyl-pentapeptide-transferase: DAI21_00765.
* MurAc(oyl-L-Ala-D-gamma-Glu-L-Lys-D-Ala-D-Ala)-diphospho-undecaprenol => Undecaprenyl-diphospho-N-acetylmuramoyl-(N-acetylglucosamine)-L-alanyl-gamma-D-glutamyl-L-lysyl-D-alanyl-D-alanine. MurAc(oyl-L-Ala-D-gamma-Glu-L-Lys-D-Ala-D-Ala)-diphospho-undecaprenol + UDP-N-acetyl-alpha-D-glucosamine <=> Undecaprenyl-diphospho-N-acetylmuramoyl-(N-acetylglucosamine)-L-alanyl-gamma-D-glutamyl-L-lysyl-D-alanyl-D-alanine + UDP (R05662, EC 2.4.1.227). Catalysed by UDP-N-acetylglucosamine--N-acetylmuramyl-(pentapeptide) pyrophosphoryl-undecaprenol N-acetylglucosamine transferase: murG (DAI21_00750).
* UDP-N-acetylmuramoyl-L-alanyl-D-glutamate => UDP-N-acetylmuramoyl-L-alanyl-gamma-D-glutamyl-meso-2,6-diaminopimelate. ATP + UDP-N-acetylmuramoyl-L-alanyl-D-glutamate + meso-2,6-Diaminoheptanedioate <=> ADP + Orthophosphate + UDP-N-acetylmuramoyl-L-alanyl-gamma-D-glutamyl-meso-2,6-diaminopimelate (R02788, EC 6.3.2.13). Catalysed by UDP-N-acetylmuramoyl-L-alanyl-D-glutamate--2,6-diaminopimelate ligase: DAI21_00775.
* UDP-N-acetylmuramoyl-L-alanyl-gamma-D-glutamyl-meso-2,6-diaminopimelate + D-Alanyl-D-alanine => UDP-N-acetylmuramoyl-L-alanyl-D-glutamyl-6-carboxy-L-lysyl-D-alanyl-D-alanine. ATP + UDP-N-acetylmuramoyl-L-alanyl-gamma-D-glutamyl-meso-2,6-diaminopimelate + D-Alanyl-D-alanine <=> ADP + Orthophosphate + UDP-N-acetylmuramoyl-L-alanyl-D-glutamyl-6-carboxy-L-lysyl-D-alanyl-D-alanine (R04617, EC 6.3.2.10). Catalysed by UDP-N-acetylmuramoyl-tripeptide--D-alanyl-D-alanine ligase: DAI21_00770.
* UDP-N-acetylmuramoyl-L-alanyl-D-glutamyl-6-carboxy-L-lysyl-D-alanyl-D-alanine + di-trans,poly-cis-Undecaprenyl phosphate => Undecaprenyl-diphospho-N-acetylmuramoyl-L-alanyl-D-glutamyl-meso-2,6-diaminopimeloyl-D-alanyl-D-alanine. UDP-N-acetylmuramoyl-L-alanyl-D-glutamyl-6-carboxy-L-lysyl-D-alanyl-D-alanine + di-trans,poly-cis-Undecaprenyl phosphate <=> UMP + Undecaprenyl-diphospho-N-acetylmuramoyl-L-alanyl-D-glutamyl-meso-2,6-diaminopimeloyl-D-alanyl-D-alanine (R05630, EC 2.7.8.13). Catalysed by phospho-N-acetylmuramoyl-pentapeptide-transferase: DAI21_00765.
* Undecaprenyl-diphospho-N-acetylmuramoyl-L-alanyl-D-glutamyl-meso-2,6-diaminopimeloyl-D-alanyl-D-alanine => Undecaprenyl-diphospho-N-acetylmuramoyl-(N-acetylglucosamine)-L-alanyl-D-glutamyl-meso-2,6-diaminopimeloyl-D-alanyl-D-alanine. Undecaprenyl-diphospho-N-acetylmuramoyl-L-alanyl-D-glutamyl-meso-2,6-diaminopimeloyl-D-alanyl-D-alanine + UDP-N-acetyl-alpha-D-glucosamine <=> Undecaprenyl-diphospho-N-acetylmuramoyl-(N-acetylglucosamine)-L-alanyl-D-glutamyl-meso-2,6-diaminopimeloyl-D-alanyl-D-alanine + UDP (R05032, EC 2.4.1.227). Catalysed by UDP-N-acetylglucosamine--N-acetylmuramyl-(pentapeptide) pyrophosphoryl-undecaprenol N-acetylglucosamine transferase: murG.
* D-Alanine <=> D-Alanyl-D-alanine. ATP + 2 D-Alanine <=> ADP + Orthophosphate + D-Alanyl-D-alanine (R01150, EC 6.3.2.4). Catalysed by D-alanine-D-alanine ligase: ddl (DAI21_00740), DAI21_21960.
* trans,trans-Farnesyl diphosphate => di-trans,poly-cis-Undecaprenyl diphosphate. trans,trans-Farnesyl diphosphate + 8 Isopentenyl diphosphate <=> di-trans,poly-cis-Undecaprenyl diphosphate + 8 Diphosphate (R06447, EC 2.5.1.31). Catalysed by undecaprenyl diphosphate synthase: DAI21_00370.
* di-trans,poly-cis-Undecaprenyl diphosphate => di-trans,poly-cis-Undecaprenyl phosphate. di-trans,poly-cis-Undecaprenyl diphosphate + H2O <=> di-trans,poly-cis-Undecaprenyl phosphate + Orthophosphate (R05627, EC 3.6.1.27). Catalysed by undecaprenyl-diphosphatase: DAI21_08060; undecaprenyl-diphosphatase: DAI21_19525.

## Other genes on the map
* mrcB (DAI21_00485): bifunctional glycosyl transferase/transpeptidase [K05365; EC 2.4.99.28, 3.4.16.4]
* DAI21_00755: cell division protein FtsW [K03588; EC 2.4.99.28]
* DAI21_00780: peptidoglycan glycosyltransferase FtsI [K03587; EC 3.4.16.4]
* DAI21_06265: carboxypeptidase/penicillin-binding protein 1A [K05366; EC 2.4.99.28, 3.4.16.4]
* DAI21_07180: monofunctional biosynthetic peptidoglycan transglycosylase [K03814; EC 2.4.99.28]
* DAI21_07315: serine-type D-Ala-D-Ala carboxypeptidase [K07259; EC 3.4.16.4, 3.4.21.-]
* DAI21_11035: penicillin-binding protein 1C [K05367; EC 2.4.99.28]
* DAI21_12975: serine-type D-Ala-D-Ala carboxypeptidase DacD [K07258; EC 3.4.16.4]
* DAI21_13910: peptidoglycan synthase [K03587; EC 3.4.16.4]
* DAI21_19535: serine-type D-Ala-D-Ala carboxypeptidase [K07258; EC 3.4.16.4]
* DAI21_20610: penicillin-binding protein 2 [K05515; EC 3.4.16.4]
* DAI21_20615: rod shape-determining protein RodA [K05837; EC 2.4.99.28]
* DAI21_20625: serine-type D-Ala-D-Ala carboxypeptidase [K07258; EC 3.4.16.4]

## Compounds on the reference map, across all species
UDP-N-acetyl-alpha-D-glucosamine; D-Alanine; trans,trans-Farnesyl diphosphate; UDP-N-acetylmuramoyl-L-alanyl-D-glutamate; D-Alanyl-D-alanine; UDP-N-acetylmuramate; UDP-N-acetylmuramoyl-L-alanine; di-trans,poly-cis-Undecaprenyl diphosphate; UDP-N-acetyl-3-(1-carboxyvinyl)-D-glucosamine; UDPMurNAc(oyl-L-Ala-D-gamma-Glu-L-Lys-D-Ala-D-Ala); MurAc(oyl-L-Ala-D-gamma-Glu-L-Lys-D-Ala-D-Ala)-diphospho-undecaprenol; UDP-N-acetylmuramoyl-L-alanyl-gamma-D-glutamyl-meso-2,6-diaminopimelate; UDP-N-acetylmuramoyl-L-alanyl-D-glutamyl-6-carboxy-L-lysyl-D-alanyl-D-alanine; UDP-N-acetylmuramoyl-L-alanyl-gamma-D-glutamyl-L-lysine; Undecaprenyl-diphospho-N-acetylmuramoyl-(N-acetylglucosamine)-L-alanyl-gamma-D-glutamyl-L-lysyl-D-alanyl-D-alanine; Undecaprenyl-diphospho-N-acetylmuramoyl-(N-acetylglucosamine)-L-alanyl-D-isoglutaminyl-L-lysyl-D-alanyl-D-alanine; Undecaprenyl-diphospho-N-acetylmuramoyl-(N-acetylglucosamine)-L-alanyl-D-isoglutaminyl-L-lysyl-(glycyl)5-D-alanyl-D-alanine; Crosslinked peptidoglycan; Undecaprenyl-diphospho-N-acetylmuramoyl-L-alanyl-D-glutamyl-meso-2,6-diaminopimeloyl-D-alanyl-D-alanine; Undecaprenyl-diphospho-N-acetylmuramoyl-(N-acetylglucosamine)-L-alanyl-D-glutamyl-meso-2,6-diaminopimeloyl-D-alanyl-D-alanine; Undecaprenyl-diphospho-N-acetylmuramoyl-(N-acetylglucosamine)-L-alanyl-D-isoglutaminyl-L-lysyl-(glycyl)-D-alanyl-D-alanine; Undecaprenyl-diphospho-N-acetylmuramoyl-(N-acetylglucosamine)-L-alanyl-D-isoglutaminyl-L-lysyl-(glycyl)3-D-alanyl-D-alanine; Undecaprenyl-diphospho-N-acetylmuramoyl-(N-acetylglucosamine)-L-alanyl-gamma-D-glutamyl-L-lysyl-(L-alanyl-L-alanyl)-D-alanyl-D-alanine; Undecaprenyl-diphospho-N-acetylmuramoyl-(N-acetylglucosamine)-L-alanyl-gamma-D-glutamyl-L-lysyl-(L-alanyl)-D-alanyl-D-alanine; di-trans,poly-cis-Undecaprenyl phosphate; di-trans,poly-cis-Undecaprenol; UDP-N-acetyl-alpha-D-muramoyl-L-alanyl-L-glutamate

Name of this pathway: Peptidoglycan biosynthesis - Lelliottia sp. WB101
KEGG pathway lew00550
Class: Metabolism > Glycan biosynthesis and metabolism

Peptidoglycan is a macromolecule made of long aminosugar strands cross-linked by short peptides. It forms the cell wall in bacteria surrounding the cytoplasmic membrane. The glycan strands are typically comprised of repeating N-acetylglucosamine (GlcNAc) and N-acetylmuramic acid (MurNAc) disaccharides. Each MurNAc is linked to a peptide of three to five amino acid residues. Disaccharide subunits are first assembled on the cytoplasmic side of the bacterial membrane on a polyisoprenoid anchor (lipid I and II). Polymerization of disaccharide subunits by transglycosylases and cross-linking of glycan strands by transpeptidases occur on the other side of the membrane. Bacterial cell wall biosynthesis inhibitors form a major class of antibiotics.

## Related pathways
* D-Amino acid metabolism; Amino sugar and nucleotide sugar metabolism; Terpenoid backbone biosynthesis
